L-methionine biosynthesis via salvage pathway in Humisphaera borealis

Class: Amino-acid biosynthesis. Proteins placed by automatic annotation (unreviewed entries).

Sub-pathway: L-methionine from S-methyl-5-thio-alpha-D-ribose 1-phosphate
Step 1 of 6: S-methyl-5-thioribose-1-phosphate isomerase (EC 5.3.1.23). Genes: mtnA (IPV69_23065, A0A7M2WU82)
  5-(methylsulfanyl)-alpha-D-ribose 1-phosphate = 5-(methylsulfanyl)-D-ribulose 1-phosphate [RHEA:19989]
